Organism: Pseudolysinimonas yzui. Proteins placed by automatic annotation (unreviewed entries).

Sub-pathway: L-glutamate 5-semialdehyde from L-glutamate
Step 1 of 2: glutamate 5-kinase (EC 2.7.2.11). Genes: proB (GCM10011600_26520, A0A8J3GSY5)
  L-glutamate + ATP = L-glutamyl 5-phosphate + ADP [RHEA:14877]
Step 2 of 2: glutamate-5-semialdehyde dehydrogenase (EC 1.2.1.41). Genes: proA (GCM10011600_26630, A0A8J3GSR1)
  L-glutamate 5-semialdehyde + phosphate + NADP(+) = L-glutamyl 5-phosphate + NADPH + H(+) [RHEA:19541]

Sub-pathway: L-proline from L-glutamate 5-semialdehyde
Step 1 of 1: pyrroline-5-carboxylate reductase (EC 1.5.1.2). Genes: proC (GCM10011600_12800, A0A8J3GPW3)
  L-proline + NADP(+) = (S)-1-pyrroline-5-carboxylate + NADPH + 2 H(+) [RHEA:14109]
  L-proline + NAD(+) = (S)-1-pyrroline-5-carboxylate + NADH + 2 H(+) [RHEA:14105]

Not placed at a step:
Other members. Genes: rocD (GCM10011600_28400, A0A8J3GSW7)

Pathway: L-proline biosynthesis (amino-acid biosynthesis) in Pseudolysinimonas yzui.
